Organism: Homo sapiens
Evidence: text mining, prediction, high-throughput screens or automatic expansion of pathway diagrams; not curated as such by hand

Text-mined or predicted regulation:
1. SRC (Proto-oncogene tyrosine-protein kinase Src) acts on [this gene product] [RLIMS-P, Sparser; PMID 20631164, 26325373, 33388443]
2. CRX (Cone-rod homeobox protein) induces transcription of [this gene product] [ExTRI; PMID 23038779]
3. HIF1A (Hypoxia-inducible factor 1-alpha) induces transcription of [this gene product] [ExTRI; PMID 23038779]
4. Transcription factors without a cited paper, each regulates transcription of [this gene product]: ARID3A, ATF2, CEBPD, E2F6, E2F7, ELF1, ETS1, ETV4, HBP1, HNF4G, MBD3, NR2F6, PCGF2, SOX13, SP4, TBP, ZHX2, ZNF384 [ReMap, DoRothEA confidence D]; CEBPA, CTCF, EGR1, ESR1, FOS, FOXA1, FOXP1, GATA2, GATA3, HNF4A, PRDM14, STAT1, TFAP2C [PAZAR, DoRothEA confidence D]; MYCN [HOCOMOCO, ReMap, DoRothEA confidence C]; ZBTB7A [ENCODE-proximal, HOCOMOCO, ReMap, DoRothEA confidence C]
5. Phosphorylation at Tyr396 by SRC [RLIMS-P, Sparser; PMID 20631164, 26325373, 33388443]

Target: IGF2BP1
Identifier: Q9NZI8
Protein name: Insulin-like growth factor 2 mRNA-binding protein 1